Phosphatidylserine biosynthesis in Geococcyx californianus

Class: Phospholipid metabolism. Proteins placed by automatic annotation (unreviewed entries).

Member: L-serine-phosphatidylethanolamine phosphatidyltransferase (EC 2.7.8.29). Genes: Ptdss1_1 (GEOCAL_R08068, A0A7K4JHK4)
  a 1,2-diacyl-sn-glycero-3-phosphoethanolamine + L-serine = a 1,2-diacyl-sn-glycero-3-phospho-L-serine + ethanolamine [RHEA:27606]
  1-hexadecanoyl-2-(9Z-octadecenoyl)-sn-glycero-3-phosphoethanolamine + L-serine = 1-hexadecanoyl-2-(9Z-octadecenoyl)-sn-glycero-3-phospho-L-serine + ethanolamine [RHEA:41484]
  1-octadecanoyl-2-(5Z,8Z,11Z,14Z)-eicosatetraenoyl-sn-glycero-3-phosphoethanolamine + L-serine = 1-octadecanoyl-2-(5Z,8Z,11Z,14Z)-eicosatetraenoyl-sn-glycero-3-phosphoserine + ethanolamine [RHEA:41500]
  1-(1Z-octadecenyl)-2-(4Z,7Z,10Z,13Z,16Z,19Z-docosahexaenoyl)-sn-glycero-3-phosphoethanolamine + L-serine = 1-(1Z-octadecenyl)-2-(4Z,7Z,10Z,13Z,16Z,19Z-docosahexaenoyl)-sn-glycero-3-phospho-L-serine + ethanolamine [RHEA:41496]
  1-(1Z-octadecenyl)-2-(9Z-octadecenoyl)-sn-glycero-3-phosphoethanolamine + L-serine = 1-(1Z-octadecenyl)-2-(9Z-octadecenoyl)-sn-glycero-3-phospho-L-serine + ethanolamine [RHEA:41600]
  1-(1Z-octadecenyl)-2-(5Z,8Z,11Z,14Z- eicosatetraenoyl)-sn-glycero-3-phosphoethanolamine + L-serine = 1-(1Z-octadecenyl)-2-(5Z,8Z,11Z,14Z-eicosatetraenoyl)-sn-glycero-3-phospho-L-serine + ethanolamine [RHEA:41604]
  1-octadecanoyl-2-(4Z,7Z,10Z,13Z,16Z,19Z-docosahexaenoyl)-sn-glycero-3-phosphoethanolamine + L-serine = 1-octadecanoyl-2-(4Z,7Z,10Z,13Z,16Z,19Z-docosahexaenoyl)-sn-glycero-3-phosphoserine + ethanolamine [RHEA:41492]
  1-hexadecanoyl-2-(4Z,7Z,10Z,13Z,16Z,19Z-docosahexaenoyl)-sn-glycero-3-phosphoethanolamine + L-serine = 1-hexadecanoyl-2-(4Z,7Z,10Z,13Z,16Z,19Z-docosahexaenoyl)-sn-glycero-3-phosphoserine + ethanolamine [RHEA:41488]
  1-octadecanoyl-2-(9Z-octadecenoyl)-sn-glycero-3-phosphoethanolamine + L-serine = 1-octadecanoyl-2-(9Z-octadecenoyl)-sn-glycero-3-phospho-L-serine + ethanolamine [RHEA:40795]
Member: L-serine-phosphatidylethanolamine phosphatidyltransferase (EC 2.7.8.29). Genes: Ptdss1_0 (GEOCAL_R06205, A0A7K4ITK1)
  a 1,2-diacyl-sn-glycero-3-phosphoethanolamine + L-serine = a 1,2-diacyl-sn-glycero-3-phospho-L-serine + ethanolamine [RHEA:27606]
  a 1,2-diacyl-sn-glycero-3-phosphocholine + L-serine = a 1,2-diacyl-sn-glycero-3-phospho-L-serine + choline [RHEA:45088]
